Protein homeostasis > ubiquitin-proteasome system > 26S proteasome > 19S regulatory particle > base subcomplex > regulatory component RPT3
Spirodela polyrhiza, MapMan bin assignment (MapMan store resource 545)

Identifier: 19.2.5.2.1.3
Parent bin: Protein homeostasis > ubiquitin-proteasome system > 26S proteasome > 19S regulatory particle > base subcomplex

Genes assigned to this bin (2):
- spipo27g0006000
- spipo6g0014400
